Organism: Mus musculus (translated from human by orthology)
Evidence: text mining, prediction, high-throughput screens or automatic expansion of pathway diagrams; not curated as such by hand

Text-mined or predicted regulation:
Ar (Androgen receptor) regulates transcription of [this gene product] [HTRIdb, ReMap, DoRothEA confidence D; PMID 20610535]
Transcription factors without a cited paper, each regulates transcription of [this gene product]: Ahr, Arid3a, Arnt, Batf, Cdx2, Cebpb, Foxa2, Foxp1, Gata1, Gata4, Gata6, Hmbox1, Hnf1b, Hnf4g, Hoxb13, Mbd1, Mybl2, Nfkb2, Nr2f6, Nr3c1, Nr4a1, Onecut1, Pax8, Pdx1, Prox1, Relb, Six2, Sox10, Sox13, Tbx21, Tcf4, Tfap4 [ReMap, DoRothEA confidence D]; Cebpa, Foxa1, Gata2, Hnf4a, Sox2 [PAZAR, ReMap, DoRothEA confidence B]; Ctcf, Egr1, Esr1, Fos, Gata3, Mitf, Prdm14, Spi1, Stat1, Tal1, Tfap2c, Tp53 [PAZAR, DoRothEA confidence D]; Klf3 [ARACNe-GTEx, ReMap, DoRothEA confidence C]; Maff, Mafk [ENCODE-proximal, ReMap, DoRothEA confidence D]; Zfp110, Zfp369 [ENCODE-proximal]

Target: Stxbp6
Identifier: B8JJ84